Exopolysaccharide biosynthesis - Geobacillus thermoleovorans KCTC 3570
KEGG pathway gtk00543
Organism: Geobacillus thermoleovorans KCTC 3570 (Prokaryotes > Bacteria > Bacilli > Geobacillus)
Projected from a reference pathway through KEGG orthologs, so not all of it need apply to this organism.
Class: Metabolism > Glycan biosynthesis and metabolism

## Genes
- GT3570_15470: glycosyl transferase [K02851; EC 2.7.8.33, 2.7.8.35]
- GT3570_01800: glycosyl transferase family 1 [K20999]
- GT3570_00485: serine acetyltransferase [K00640; EC 2.3.1.30]
